L-valine biosynthesis in Coffea arabica

Class: Amino-acid biosynthesis. Proteins placed by automatic annotation (unreviewed entries).

Sub-pathway: L-valine from pyruvate
Step 1 of 4: acetolactate synthase (EC 2.2.1.6). Genes: LOC113692600 (A0A6P6SLS1), LOC113695617 (A0A6P6SXW7)
  2 pyruvate + H(+) = (2S)-2-acetolactate + CO2 [RHEA:25249]
Step 2 of 4: ketol-acid reductoisomerase (NADP(+)) (EC 1.1.1.86); ketol-acid reductoisomerase [NAD(P)(+)] (EC 1.1.1.383). Genes: LOC113688349 (A0A6P6S820), LOC113691029 (A0A6P6SGT0)
  (2R)-2,3-dihydroxy-3-methylbutanoate + NADP(+) = (2S)-2-acetolactate + NADPH + H(+) [RHEA:22068]
  (2R,3R)-2,3-dihydroxy-3-methylpentanoate + NADP(+) = (S)-2-ethyl-2-hydroxy-3-oxobutanoate + NADPH + H(+) [RHEA:13493]
Step 3 of 4: dihydroxy-acid dehydratase (EC 4.2.1.9). Genes: LOC113732047 (A0A6P6WFX6), LOC113734417 (A0A6P6WMU1), LOC113736280 (A0A6P6WUB9)
  (2R)-2,3-dihydroxy-3-methylbutanoate = 3-methyl-2-oxobutanoate + H2O [RHEA:24809]
  (2R,3R)-2,3-dihydroxy-3-methylpentanoate = (S)-3-methyl-2-oxopentanoate + H2O [RHEA:27694]
Step 3 of 4: dihydroxy-acid dehydratase (EC 4.2.1.9). Genes: LOC113726906 (A0A6P6VVP9)
  (2R,3R)-2,3-dihydroxy-3-methylpentanoate = (S)-3-methyl-2-oxopentanoate + H2O [RHEA:27694]
  (2R)-2,3-dihydroxy-3-methylbutanoate = 3-methyl-2-oxobutanoate + H2O [RHEA:24809]

Not placed at a step:
Other members. Genes: LOC113709354 (A0A6P6U6V0), LOC113735167 (A0A6P6WTC8), LOC113736996 (A0A6P6WX77)
